Pathway: Biosynthesis of various antibiotics - Paraburkholderia terrae
KEGG pathway pter00998
Organism: Paraburkholderia terrae (Prokaryotes > Bacteria > Betaproteobacteria > Paraburkholderia)
Genes are placed on KEGG's reference pathway by orthology. The organism may not use every step.
Class: Metabolism > Biosynthesis of other secondary metabolites

[Reactions]
  Anthraniloyl-CoA => 2-Methylquinolin-4-ol. Anthraniloyl-CoA + 2 Malonyl-CoA <=> 2-Methylquinolin-4-ol + 3 CO2 + 3 CoA (R12049, EC 2.3.1.-). Catalysed by acyl carrier protein: C2L65_03675, C2L65_03680, C2L65_04420.
  Phosphoenolpyruvate <=> 3-Phosphonopyruvate (R00661, EC 5.4.2.9). Catalysed by phosphoenolpyruvate phosphomutase: aepX (C2L65_27420).
  3-Phosphonopyruvate => Phosphonoacetaldehyde. 3-Phosphonopyruvate <=> Phosphonoacetaldehyde + CO2 (R04053, EC 4.1.1.82). Catalysed by phosphonopyruvate decarboxylase: aepY (C2L65_27415).

[Compounds on the reference map, across all species]
ATP; Pyruvate; Acetyl-CoA; L-Glutamate; 2-Oxoglutarate; Oxaloacetate; L-Aspartate; FMN; L-Arginine; L-Serine; Phosphoenolpyruvate; L-Ornithine; L-Tyrosine; Malonyl-CoA; D-Fructose 6-phosphate; Nitrite; D-Glucose 6-phosphate; Anthranilate; Isopentenyl diphosphate; 3-Phospho-D-glycerate; Chorismate; Prephenate; D-Erythrose 4-phosphate; Geranylgeranyl diphosphate; L-Aspartate 4-semialdehyde; trans,trans-Farnesyl diphosphate; O-Acetyl-L-serine; O-Phospho-L-serine; 3-(4-Hydroxyphenyl)pyruvate; Viomycin; Puromycin; Pentalenene; Anthraniloyl-CoA; 3-Phosphonopyruvate; Phosphonoacetaldehyde; L-2,3-Diaminopropanoate; N(omega)-Hydroxyarginine; 2-Hydroxyethylphosphonate; (S)-2-Hydroxypropylphosphonate; Fosfomycin; 3'-Keto-3'-deoxy-ATP; 3'-Keto-3'-deoxy-AMP; 3'-Amino-3'-deoxy-AMP; N6,N6,O-Tridemethylpuromycin-5'-phosphate; N-Acetyl-N6,N6,O-tridemethylpuromycin-5'-phosphate; N-Acetyl-N6,O-didemethylpuromycin-5'-phosphate; N-Acetyl-O-demethylpuromycin-5'-phosphate; N-Acetyl-O-demethylpuromycin; N-Acetylpuromycin; Hydroxyurea; Cycloserine; Fumagillin; Aurachin D; 3-Amino-4-hydroxybenzoate; Kanosamine; Kanosamine 6-phosphate; L-Capreomycidine; beta-Hydroxyarginine; Terpentetriene; Terpentedienyl diphosphate; Pentalen-13-al; Pentalenolactone F; Pentalenolactone D; 1-Deoxy-11-oxopentalenate; Neopentalenolactone D; 1-Deoxy-11beta-hydroxypentalenate; 1-Deoxypentalenate; Pentalenate; Pentalenolactone; O-Ureido-L-serine; O-Ureido-D-serine; 3-Dehydro-D-glucose 6-phosphate; L-Dihydroanticapsin; L-Anticapsin; Bacilysin; 3-[(4R)-4-Hydroxycyclohexa-1,5-dien-1-yl]-2-oxopropanoate; N3-Fumaroyl-L-2,3-diaminopropanoate; Dapdiamide A; Dapdiamide B; Dapdiamide C; 3-{[(2E)-4-Amino-4-oxobut-2-enoyl]amino}-L-alanine; 3-[(1E,4R)-4-Hydroxycyclohex-2-en-1-ylidene]-2-oxopropanoate; (3E)-3-[(1R,5R,6S)-5-Hydroxy-7-oxabicyclo[4.1.0]heptan-2-ylidene]-2-oxopropanoate; 3-[(1R,2S,5R,6S)-5-Hydroxy-7-oxabicyclo[4.1.0]heptan-2-yl]-2-oxopropanoate; Terpentecin; Aurachin B; 4-Hydroxy-2-methyl-3-oxo-4-[(2E,6E)-farnesyl]-3,4-dihydroquinoline 1-oxide; Aurachin C; N-[(2S)-2-Amino-2-carboxyethyl]-L-glutamate; 8-Amino-8-demethylriboflavin; Roseoflavin; 8-Demethyl-8-(methylamino)riboflavin; 8-Demethyl-8-formylriboflavin 5'-phosphate; 8-Carboxy-8-demethylriboflavin 5'-phosphate; 8-Amino-8-demethylriboflavin 5'-phosphate; 2-Methylquinolin-4-ol; Aurachin B epoxide; Aurachin A; Cytidine 5'-{[hydroxy(2-hydroxyethyl)phosphonoyl]phosphate}; Cytidine 5'-({hydroxy[(S)-2-hydroxypropyl]phosphonoyl}phosphate); (2S)-2-Nitrobutanedioate; Cremeomycin; 3-Amino-2-hydroxy-4-methoxybenzoate; 3-Amino-2,4-dihydroxybenzoate; (+)-exo-beta-Bergamotene; Fumagillol; 5-Dehydrofumagillol; 5-Dehydro-6-demethoxyfumagillol; 5-Dehydro-6-demethoxy-6-hydroxyfumagillol; Prefumagillin; Dodecapentaenoyl-[acyl-carrier protein]

[Drugs]
  Puromycin (USAN)

[Related pathways]
  Glycolysis / Gluconeogenesis; Citrate cycle (TCA cycle); Pentose phosphate pathway; Arginine biosynthesis; Alanine, aspartate and glutamate metabolism; Glycine, serine and threonine metabolism; Phenylalanine, tyrosine and tryptophan biosynthesis; Phosphonate and phosphinate metabolism; Terpenoid backbone biosynthesis; Nonribosomal peptide structures
